Organism: Loigolactobacillus backii TMW 1.1989, genome GCF_001663675.1 (Bacilli); 6 of 8 orthologous groups of one pathway present.

- Zwf, Glucose-6-phosphate dehydrogenase (COG0364; EC 1.1.1.49): AYR53_RS07375 (WP_068223338.1, 500 aa)
- Pgl, 6-phosphogluconolactonase (COG0363; EC 3.1.1.31): AYR53_RS01085 (WP_068222316.1, 236 aa)
- Gnd, 6-phosphogluconate dehydrogenase (COG0362; EC 1.1.1.44): AYR53_RS08180 (WP_068223683.1, 474 aa)
- Rpe, Ribulose-5-phosphate 3-epimerase (COG0036; EC 5.1.3.1): AYR53_RS04650 (WP_068278919.1, 216 aa), AYR53_RS09895 (WP_068280430.1, 222 aa)
- RpiA, Ribose 5-phosphate isomerase A (COG0120; EC 5.3.1.6): AYR53_RS07680 (WP_068223492.1, 238 aa)
- TktA, Transketolase (COG0021; EC 2.2.1.1): AYR53_RS10695 (WP_068280353.1, 654 aa)
Not found in this genome: RpiB (COG0698), TalB (COG0176)

Pathway or system: Pentose phosphate pathway.
